Lipoprotein biosynthesis (N-acyl transfer) in Phytohabitans houttuyneae

Class: Protein modification. Proteins placed by automatic annotation (unreviewed entries).

Member: apolipoprotein N-acyltransferase (EC 2.3.1.269). Genes: lnt (Phou_085740, A0A6V8KKL0)
  N-terminal S-1,2-diacyl-sn-glyceryl-L-cysteinyl-[lipoprotein] + a glycerophospholipid = N-acyl-S-1,2-diacyl-sn-glyceryl-L-cysteinyl-[lipoprotein] + a 2-acyl-sn-glycero-3-phospholipid + H(+) [RHEA:48228]
